MapMan bin: Protein modification > phosphorylation > TKL protein kinase superfamily > protein kinase (LRR-VII)
Species: Brassica oleracea
Database: MapMan bin assignment (PLAZA 5.0)
Identifier: 18.4.1.7
Parent bin: Protein modification > phosphorylation > TKL protein kinase superfamily

Genes assigned to this bin (9):
- BolC1t00265H
- BolC2t05991H
- BolC3t13896H
- BolC4t26929H
- BolC5t29816H
- BolC6t39998H
- BolC7t43448H
- BolC7t44238H
- BolC8t50790H
